# Other glycan degradation - Polistes canadensis
KEGG pathway pcf00511
Organism: Polistes canadensis (Eukaryotes > Animals > Insects > Hymenoptera)
Genes are placed on KEGG's reference pathway by orthology. The organism may not use every step.
Class: Metabolism > Glycan biosynthesis and metabolism

[Genes]
alpha-Man-IIb (106792496): alpha-mannosidase [K01191; EC 3.2.1.24]
106793042: glucosylceramidase [K01201; EC 3.2.1.45]
Fuca (106789706): alpha-L-fucosidase [K01206; EC 3.2.1.51]
ENGase (106791640): mannosyl-glycoprotein endo-beta-N-acetylglucosaminidase [K01227; EC 3.2.1.96]
106786053: beta-galactosidase-like [K12309; EC 3.2.1.23]
LManII (106789636): lysosomal alpha-mannosidase [K12311; EC 3.2.1.24]
106789613: beta-hexosaminidase subunit beta-like [K12373; EC 3.2.1.52]
Hexo1 (106792133): chitooligosaccharidolytic beta-N-acetylglucosaminidase [K12373; EC 3.2.1.52]
106793057: hexosaminidase D-like [K14459; EC 3.2.1.52]
fdl (106791278): beta-hexosaminidase Fdl [K20730; EC 3.2.1.52]
